Methionine Biosynthesis (SMP0403615)

Organism: Escherichia coli 536
Category: Metabolite Pathway / Metabolic
Propagated by homology from SMP0000834

Summary
This pathway shows the biosynthesis of methionine, which is an energy-costly process. Lysine biosynthesis produces L-Aspartate-semialdehyde, which later on is catalyzed to L-homoserine by bifunctional aspartokinase (also named homoserine dehydrogenase) 1 and 2. Homoserine is then activated by O-succinylation to form O-succinyl-L-homoserine via homoserine O-succinyltransferase (metA). Combining with L-cysteine, O-succinyl-L-homoserine form L-cystathionine and succinic acid by cystathionine gamma-synthase (metB). Cleavage of L-cystathionine by cystathionine beta-lyase (metC) or Protein MalY(as ) generates two small molecules: homocysteine and 2-aminoprop-2-enoate. Methionine synthase(MetH) or 5-methyltetrahydropteroyltriglutamate--homocysteine methyltransferase(MetE) will catalyzehomocysteine to form the final product: methionine. In E.coli, MetH can only function with existence of cobalamin (Vitamin B12), which can be available in the guy; without cobalamin, MetE will not be repressed so that it will catalyze the methionine. Methionine can be transported out of cell (into periplasmic space) by leucine efflux transporter.

Reactions among these elements
1. Homocysteine +  N5-methyl--tetrahydropteroyl tri-L-glutamate => L-Methionine + Tetrahydropteroyltri-L-glutamate; catalysed by methionine synthase
2. L-Homoserine + Succinyl-CoA => Coenzyme A + O-succinyl-L-homoserine; catalysed by homoserine O-succinyltransferase
3. Homocysteine + S-Methylmethionine <=> 2 L-Methionine + Hydrogen Ion; catalysed by homocysteine S-methyltransferase

Compounds and other labels in the diagram
2-aminoprop-2-enoate; Bifunctional aspartokinase/homoserine dehydrogenase 2; Homocysteine; L-Aspartate-semialdehyde; L-Cystathionine; L-Cysteine; L-Homoserine; L-Methionine;  N5-methyl--tetrahydropteroyl tri-L-glutamate; NADP; NADPH; O-succinyl-L-homoserine; S-Methylmethionine; Succinic acid; Succinyl-CoA; Tetrahydropteroyltri-L-glutamate

References
PMID 2654885, PMID 6094503, PMID 10572016, PMID 6361020, PMID 8346018, PMID 9278503, PMID 3513164, PMID 16738553, PMID 1856179, PMID 9097039, PMID 6298218, PMID 7003595, PMID 390305, PMID 9882684, PMID 2185137, PMID 2668277, PMID 8369296, PMID 1339288, PMID 1379743